# Nitrotoluene degradation - Methylophaga nitratireducenticrescens
KEGG pathway mej00633
Organism: Methylophaga nitratireducenticrescens (Prokaryotes > Bacteria > other Gammaproteobacteria > Methylophaga)
Genes are placed on KEGG's reference pathway by orthology. The organism may not use every step.
Class: Metabolism > Xenobiotics biodegradation and metabolism

[Reactions]
* Trinitrotoluene => 4-Hydroxylamino-2,6-dinitrotoluene. Trinitrotoluene + 2 NADPH + 2 H+ <=> 4-Hydroxylamino-2,6-dinitrotoluene + 2 NADP+ + H2O (R08014, EC 1.-.-.-). Catalysed by N-ethylmaleimide reductase: Q7A_2144.
* Trinitrotoluene => 4-Hydroxylamino-2,6-dinitrotoluene. Trinitrotoluene + 2 NADH + 2 H+ <=> 4-Hydroxylamino-2,6-dinitrotoluene + 2 NAD+ + H2O (R08017, EC 1.-.-.-). Catalysed by N-ethylmaleimide reductase: Q7A_2144.
* Trinitrotoluene => 2-Hydroxylamino-4,6-dinitrotoluene. Trinitrotoluene + 2 NADH + 2 H+ <=> 2-Hydroxylamino-4,6-dinitrotoluene + 2 NAD+ + H2O (R08042, EC 1.-.-.-). Catalysed by N-ethylmaleimide reductase: Q7A_2144.
